assimilatory sulfate reduction II

Organism: Zea mays Ki3
Source: MaizeGDB_E2P2_Ki3 E2P2 pathway table (computationally predicted pathway/genome database)

Steps:
1. H+ + sulfate + ATP => adenosine 5'-phosphosulfate + diphosphate (EC 2.7.7.4; SULFATE-ADENYLYLTRANS-RXN)
   enzyme: sulfate adenylyltransferase, encoded by Zm00029ab058580, Zm00029ab092010, Zm00029ab222420, Zm00029ab231730, Zm00029ab313360, Zm00029ab419900, Zm00029ab442610
2. adenosine 5'-phosphosulfate + 2 glutathione => 2 H+ + sulfite + AMP + glutathione disulfide (EC 1.8.4.9; 1.8.4.9-RXN)
   enzyme: adenylyl-sulfate reductase (glutathione), encoded by Zm00029ab108990, Zm00029ab142510, Zm00029ab337980
3. sulfite + 6 reduced ferredoxin [iron-sulfur] cluster + 8 H+ => hydrogen sulfide + 6 oxidized ferredoxin [iron-sulfur] cluster + 3 H2O (EC 1.8.7.1; SULFITE-REDUCTASE-FERREDOXIN-RXN)
   enzyme: assimilatory sulfite reductase (ferredoxin), encoded by Zm00029ab306020

Genes (11): Zm00029ab058580, Zm00029ab092010, Zm00029ab222420, Zm00029ab231730, Zm00029ab313360, Zm00029ab419900, Zm00029ab442610, Zm00029ab108990, Zm00029ab142510, Zm00029ab337980, Zm00029ab306020

Identifier: SULFMETII-PWY
Synonyms: sulfur metabolism; sulfur assimilation
Pathway class: Assimilatory Sulfate Reduction
Linked pathways: adenosine 5'-phosphosulfate -> sulfate activation for sulfonation; hydrogen sulfide -> L-cysteine biosynthesis I
Evidence in the reference record: computational

Summary (from the reference record of this pathway):
Plants serve as nutritional sulfur sources for animals. In higher plants, sulfur metabolism starts with sulfate which is acquired from soil by plant roots. The uptake of sulfate into roots and subsequent transport to leaves are mediated by sulfate transporter(s). Sulfate must be reduced before it can be incorporated into organic compounds. The reduction of sulfate to sulfide involves several intermediates. First, sulfur is activated to APS (adenosine 5'-phosphosulfate). Next, the activated form, APS, enters either the reductive sulfate assimilation pathway involving APS reductase and sulfite reductase, or the sulfation pathway involving APS kinase. The sulfation pathway is a minor pathway for sulfate assimilation. Its product PAPS is used as a sulfuryl donor in sulfotransferase reactions where a sulfate group is added to an oxygen moiety to form a sulfate ester bond. One example is the biosynthesis of glucosinolates. In the reductive assimilation pathway, sulfide is incorporated into cysteine, and later into methionine (L-methionine biosynthesis II (plants)), which are the two major sulfur-containing organic compounds in plants. Interesting points of the pathway enzymes: OAS thiol-lyase (OAS-TL) and serine acetyltransferase (SAT) can form an enzyme complex and the formation of the complex is thought to play an important role in enzyme regulation. In the complex form, SAT activity is high, whereas OAS-TL activity is low. When the complex dissociates, SAT becomes inactive and OAS-TL is more active. The formation of the complex is regulated by the concentration of OAS (O-acetylserine) and sulfide, where OAS triggers the dissociation of the complex and sulfide counteracts the effect of OAS. When sulfur supply is available, the enzyme complex forms and more OAS accumulate by active SAT. OAS is subsequently converted to cysteine by free, unbound OAS-TL which is in excess supply in the cell. When the plant is under deficient sulfur supply, OAS accumulates as a result. OAS triggers the dissociation of the complex and SAT becomes inactive to ensure no additional OAS is generated. Regulation of the pathway: In addition to the above mentioned enzyme regulation mechanism, sulfate assimilation is developmentally regulated. The highest activities of sulfate assimilation enzymes are found in growing tissues including young leaves and root tips where there is a high demand for cysteine and metionine for protein biosynthesis. The pathway is also regulated by supply of the reductants, glutathione for APS reductase and ferredoxin for sulfite reductase. In photosynthetic leaves, photosynthesis is the ultimate source of electrons. In leaves, the activity of sulfite reductase was shown directly linked to circadian phasing. Gene expression of sulfate assimilation enzymes is also found induced by sulfur deficiency conditions, exposure of plants to heavy metals, and oxidative stress. See more in reviews[PMID 16307301].
